Organism: Qiania dongpingensis NSJ-38, genome GCF_014337195.1 (Clostridia); 11 of 21 orthologous groups of one pathway present.

- TufA, Translation elongation factor EF-Tu, a GTPase (COG0050): H9Q78_RS06290 (WP_249304370.1, 395 aa)
- Pth, Peptidyl-tRNA hydrolase (COG0193; EC 3.1.1.29): H9Q78_RS07445 (WP_249300611.1, 189 aa)
  an N-acyl-L-alpha-aminoacyl-tRNA + H2O = an N-acyl-L-amino acid + a tRNA + H(+)
- PrfA, Protein chain release factor RF1 (COG0216): H9Q78_RS09770 (WP_249301360.1, 357 aa)
- Efp, Translation elongation factor P (EF-P)/translation initiation factor 5A (eIF-5A) (COG0231): H9Q78_RS00195 (WP_249302803.1, 185 aa)
- Tsf, Translation elongation factor EF-Ts (COG0264): H9Q78_RS03020 (WP_249303530.1, 308 aa)
- InfC, Translation initiation factor IF-3 (COG0290): H9Q78_RS02875 (WP_147596676.1, 164 aa)
- InfA, Translation initiation factor IF-1 (COG0361): H9Q78_RS10590 (WP_147595151.1, 72 aa)
- FusA, Translation elongation factor EF-G, a GTPase (COG0480): H9Q78_RS06295 (WP_249304372.1, 705 aa), H9Q78_RS12425 (WP_249302045.1, 651 aa), H9Q78_RS14000 (WP_249302581.1, 693 aa)
- InfB, Translation initiation factor IF-2, a GTPase (COG0532): H9Q78_RS12745 (WP_249302150.1, 940 aa)
- PrfB, Protein chain release factor PrfB (COG1186): H9Q78_RS05920 (WP_249304237.1, 370 aa)
- PrfC, Peptide chain release factor RF-3 (COG4108): H9Q78_RS00175 (WP_249302801.1, 535 aa)
Not found in this genome: SUI1 (COG0023), SUI2 (COG1093), GCD2 (COG1184), eRF1 (COG1503), GCD7 (COG1601), TIF6 (COG1976), EFB1 (COG2092), SelB (COG3276), TEF1 (COG5256), GCD11 (COG5257)

Pathway or system: Translation factors.
